A KEGG organism pathway
Organism: Eucalyptus grandis (rose gum) (Eukaryotes > Plants > Eudicots > Myrtle family)
Derived from the reference map by orthology, which does not show that the pathway is active here.

[Genes]
104415085: ISWI chromatin-remodeling complex ATPase CHR11 [K11654; EC 5.6.2.-]
104421306: DNA polymerase epsilon subunit D [K02326; EC 2.7.7.7]
104438324: WD-40 repeat-containing protein MSI4 [K10752]
104441314: WD-40 repeat-containing protein MSI1 [K10752]
104418945: WD-40 repeat-containing protein MSI2 [K10752]
104423025: WD-40 repeat-containing protein MSI4 [K10752]
104432027: WD-40 repeat-containing protein MSI4-like [K10752]
104452684: CHD3-type chromatin-remodeling factor PICKLE [K11643; EC 5.6.2.-]
104432892: helicase protein MOM1 isoform X4 [K11643; EC 5.6.2.-]
104421278: histone deacetylase 9 [K06067; EC 3.5.1.98]
104419065: histone deacetylase 19 [K06067; EC 3.5.1.98]
104426234: histone deacetylase 6 [K06067; EC 3.5.1.98]
104443214: ATP-dependent helicase BRM [K11647; EC 5.6.2.-]
104432592: chromatin structure-remodeling complex protein BSH [K11648]
104450524: SWI/SNF complex subunit SWI3C [K11649]
104448964: LOW QUALITY PROTEIN: SWI/SNF complex subunit SWI3B [K11649]
104418828: SWI/SNF complex subunit SWI3D [K11649]
104418309: SWI/SNF complex component SNF12 homolog [K11650]
104422708: SWI/SNF complex component SNF12 homolog [K11650]
104421522: actin-related protein 4 [K11340]
104448222: uncharacterized protein LOC104448222 isoform X1 [K22184]
104450321: uncharacterized protein LOC104450321 [K22184]
104450249: uncharacterized protein LOC104450249 [K22184]
104444719: chromatin-remodeling ATPase INO80 isoform X1 [K11665; EC 5.6.2.-]
104449490: chromatin-remodeling complex subunit ies6 [K11667]
104432806: uncharacterized protein LOC104432806 [K11671]
104445789: ubiquitin carboxyl-terminal hydrolase 2 [K05610; EC 3.4.19.12]
104421323: ruvB-like protein 1 [K04499; EC 5.6.2.4]
104418432: ruvB-like 2 [K11338; EC 5.6.2.3]
104421918: actin-related protein 5 isoform X1 [K11672]
104414551: actin-related protein 9 isoform X1 [K11673]
104425489: protein PHOTOPERIOD-INDEPENDENT EARLY FLOWERING 1 isoform X1 [K11661; EC 5.6.2.-]
104426834: SWR1-complex protein 4 isoform X1 [K11324]
104419665: transcription initiation factor TFIID subunit 14b isoform X1 [K11341]
104424301: SWR1 complex subunit 2 [K11664]
104436374: histone H2A [K11251]
104432356: histone H2AX [K11251]
104448356: probable histone H2A.1 [K11251]
104415570: probable histone H2A.5 [K11251]
104423151: probable histone H2A variant 3 [K11251]
104426625: LOW QUALITY PROTEIN: histone H2A variant 1 [K11251]
104415508: histone H2AX [K11251]
104426492: histone H2A [K11251]
104438571: actin-related protein 6 [K11662]
104434118: SWR1 complex subunit 6 [K11663]
104419662: transformation/transcription domain-associated protein [K08874]
104418499: protein MRG1 isoform X1 [K11339]
104450725: uncharacterized protein LOC104450725 [K11322]
104426575: chromatin modification-related protein MEAF6 [K11344]

This pathway is ATP-dependent chromatin remodeling - Eucalyptus grandis (rose gum).
KEGG pathway egr03082
Class: Genetic Information Processing > Chromosome
